XMP biosynthesis via de novo pathway in Pseudohalioglobus lutimaris

Class: Purine metabolism. Proteins placed by automatic annotation (unreviewed entries).

Sub-pathway: XMP from IMP
Step 1 of 1: IMP dehydrogenase (EC 1.1.1.205). Genes: guaB (C0039_03470, A0A2N5X725)
  IMP + NAD(+) + H2O = XMP + NADH + H(+) [RHEA:11708]
